Glutathione metabolism in Herbaspirillum huttiense NFYY 53159
Subsystem of AGORA2 Herbaspirillum huttiense NFYY 53159, a genome-scale metabolic model of Herbaspirillum huttiense NFYY 53159, version 2.01. It holds 8 reactions and 12 genes.
Reactions are grouped by the subsystem they have in other AGORA2 strains.

reaction | equation | compartment | EC | gene rule | PMID
(5-Glutamyl)-peptide:amino-acid 5-glutamyltransferase | L-3-Cyanoalanine + L-glutamate + proton <=> gamma-Glutamyl-beta-cyanoalanine + Water | cytoplasm | 2.3.2.2 | Herbaspirillum_huttiense_NFYY_53159__.RAST.CDS.1071 or Herbaspirillum_huttiense_NFYY_53159__.RAST.CDS.1970 or Herbaspirillum_huttiense_NFYY_53159__.RAST.CDS.4002 | -
(5-Glutamyl)-peptide:amino-acid 5-glutamyltransferase | L-3-Cyanoalanine + L-glutamate + 2 proton => gamma-Glutamyl-3-aminopropiononitrile + Carbon dioxide + Water | cytoplasm | 2.3.2.2 | Herbaspirillum_huttiense_NFYY_53159__.RAST.CDS.1970 or Herbaspirillum_huttiense_NFYY_53159__.RAST.CDS.1071 or Herbaspirillum_huttiense_NFYY_53159__.RAST.CDS.4002 | -
Alanyl Aminopeptidase (Cys-Gly) | L-cysteinylglycine + Water => L-cysteine + Glycine | cytoplasm | 3.4.11.1, 3.4.11.2, 3.4.11.23, 3.4.13.-, 3.4.13.18 | Herbaspirillum_huttiense_NFYY_53159__.RAST.CDS.2363 or Herbaspirillum_huttiense_NFYY_53159__.RAST.CDS.996 or Herbaspirillum_huttiense_NFYY_53159__.RAST.CDS.3310 or Herbaspirillum_huttiense_NFYY_53159__.RAST.CDS.3745 or Herbaspirillum_huttiense_NFYY_53159__.RAST.CDS.1958 or Herbaspirillum_huttiense_NFYY_53159__.RAST.CDS.1958 | -
Gamma-Glutamylcysteine Synthetase | ATP + L-cysteine + L-glutamate => ADP + gamma-L-Glutamyl-L-cysteine + proton + hydrogenphosphate | cytoplasm | 6.3.2.2 | Herbaspirillum_huttiense_NFYY_53159__.RAST.CDS.1544 | -
Glutathione Synthetase | ATP + gamma-L-Glutamyl-L-cysteine + Glycine => ADP + Reduced glutathione + proton + hydrogenphosphate | cytoplasm | 6.3.2.3 | Herbaspirillum_huttiense_NFYY_53159__.RAST.CDS.130 | -
Glutathione Peroxidase | 2 Reduced glutathione + Hydrogen peroxide => Oxidized glutathione + 2 Water | cytoplasm | 1.11.1.9 | Herbaspirillum_huttiense_NFYY_53159__.RAST.CDS.4033 | -
glutathione disulfide reductase | 2 Reduced glutathione + Nicotinamide adenine dinucleotide phosphate <=> Oxidized glutathione + proton + Nicotinamide adenine dinucleotide phosphate - reduced | cytoplasm | 1.8.1.7 | Herbaspirillum_huttiense_NFYY_53159__.RAST.CDS.3529 | -
Gamma-glutamyltransferase | L-cysteinylglycine + L-glutamate => Reduced glutathione + Water | cytoplasm | 2.3.2.2 | Herbaspirillum_huttiense_NFYY_53159__.RAST.CDS.1071 or Herbaspirillum_huttiense_NFYY_53159__.RAST.CDS.1970 or Herbaspirillum_huttiense_NFYY_53159__.RAST.CDS.4002 | -

Genes: Herbaspirillum_huttiense_NFYY_53159__.RAST.CDS.1071, Herbaspirillum_huttiense_NFYY_53159__.RAST.CDS.1970, Herbaspirillum_huttiense_NFYY_53159__.RAST.CDS.4002, Herbaspirillum_huttiense_NFYY_53159__.RAST.CDS.2363, Herbaspirillum_huttiense_NFYY_53159__.RAST.CDS.996, Herbaspirillum_huttiense_NFYY_53159__.RAST.CDS.3310, Herbaspirillum_huttiense_NFYY_53159__.RAST.CDS.3745, Herbaspirillum_huttiense_NFYY_53159__.RAST.CDS.1958, Herbaspirillum_huttiense_NFYY_53159__.RAST.CDS.1544, Herbaspirillum_huttiense_NFYY_53159__.RAST.CDS.4033, Herbaspirillum_huttiense_NFYY_53159__.RAST.CDS.3529, Herbaspirillum_huttiense_NFYY_53159__.RAST.CDS.130